Organism: Rivibacter subsaxonicus. Proteins placed by automatic annotation (unreviewed entries).

Member: glycine hydroxymethyltransferase (EC 2.1.2.1). Genes: glyA (EV670_2357, A0A4Q7VP53)
  (6R)-5,10-methylene-5,6,7,8-tetrahydrofolate + glycine + H2O = (6S)-5,6,7,8-tetrahydrofolate + L-serine [RHEA:15481]
Member: methylenetetrahydrofolate reductase (NADH) (EC 1.5.1.54); methylenetetrahydrofolate reductase [NAD(P)H] (EC 1.5.1.20). Genes: EV670_0205 (A0A4Q7VZA1)
  (6S)-5-methyl-5,6,7,8-tetrahydrofolate + NAD(+) = (6R)-5,10-methylene-5,6,7,8-tetrahydrofolate + NADH + H(+) [RHEA:19821]
Member: methylenetetrahydrofolate dehydrogenase (NADP(+)) (EC 1.5.1.5); methenyltetrahydrofolate cyclohydrolase (EC 3.5.4.9). Genes: folD (EV670_1087, A0A4Q7W1B2)
  (6R)-5,10-methylene-5,6,7,8-tetrahydrofolate + NADP(+) = (6R)-5,10-methenyltetrahydrofolate + NADPH [RHEA:22812]
  (6R)-5,10-methenyltetrahydrofolate + H2O = (6R)-10-formyltetrahydrofolate + H(+) [RHEA:23700]

Pathway: tetrahydrofolate interconversion (one-carbon metabolism) in Rivibacter subsaxonicus.
